Regulon: orange1.1g021910m.g targets
Species: Citrus sinensis
Database: PlantRegMap
Method: promoter scan with the factor's binding motif, no further support

Genes with the motif in their promoter (256):
orange1.1g003582m.g, orange1.1g022048m.g, orange1.1g045846m.g, orange1.1g043291m.g, orange1.1g005243m.g, orange1.1g005238m.g, orange1.1g017463m.g, orange1.1g016763m.g, orange1.1g011329m.g, orange1.1g042269m.g, orange1.1g026507m.g, orange1.1g041746m.g, orange1.1g019795m.g, orange1.1g037678m.g, orange1.1g032421m.g, orange1.1g044593m.g, orange1.1g041518m.g, orange1.1g017956m.g, orange1.1g019662m.g, orange1.1g042879m.g, orange1.1g039571m.g, orange1.1g040532m.g, orange1.1g045474m.g, orange1.1g018685m.g, orange1.1g006859m.g,
orange1.1g006833m.g, orange1.1g017373m.g, orange1.1g041147m.g, orange1.1g000973m.g, orange1.1g032523m.g, orange1.1g028963m.g, orange1.1g005909m.g, orange1.1g031656m.g, orange1.1g025665m.g, orange1.1g041315m.g, orange1.1g026304m.g, orange1.1g038498m.g, orange1.1g044568m.g, orange1.1g036284m.g, orange1.1g027165m.g, orange1.1g037960m.g, orange1.1g032674m.g, orange1.1g024552m.g, orange1.1g008286m.g, orange1.1g004238m.g, orange1.1g036551m.g, orange1.1g037321m.g, orange1.1g035993m.g, orange1.1g001039m.g, orange1.1g046599m.g,
orange1.1g027463m.g, orange1.1g008200m.g, orange1.1g047127m.g, orange1.1g018820m.g, orange1.1g007321m.g, orange1.1g042265m.g, orange1.1g016891m.g, orange1.1g022379m.g, orange1.1g012262m.g, orange1.1g043606m.g, orange1.1g002067m.g, orange1.1g011615m.g, orange1.1g009440m.g, orange1.1g035964m.g, orange1.1g011768m.g, orange1.1g021803m.g, orange1.1g045382m.g, orange1.1g015439m.g, orange1.1g029563m.g, orange1.1g025464m.g, orange1.1g004536m.g, orange1.1g014324m.g, orange1.1g006927m.g, orange1.1g024499m.g, orange1.1g008030m.g,
orange1.1g003518m.g, orange1.1g044966m.g, orange1.1g023473m.g, orange1.1g046424m.g, orange1.1g042689m.g, orange1.1g048458m.g, orange1.1g011435m.g, orange1.1g041305m.g, orange1.1g009176m.g, orange1.1g030644m.g, orange1.1g028541m.g, orange1.1g029199m.g, orange1.1g026274m.g, orange1.1g031118m.g, orange1.1g044181m.g, orange1.1g048182m.g, orange1.1g041778m.g, orange1.1g006559m.g, orange1.1g045169m.g, orange1.1g015869m.g, orange1.1g033600m.g, orange1.1g019113m.g, orange1.1g033785m.g, orange1.1g014325m.g, orange1.1g008335m.g,
orange1.1g000629m.g, orange1.1g024517m.g, orange1.1g046956m.g, orange1.1g001971m.g, orange1.1g022277m.g, orange1.1g033962m.g, orange1.1g016962m.g, orange1.1g039045m.g, orange1.1g020966m.g, orange1.1g038521m.g, orange1.1g026037m.g, orange1.1g043832m.g, orange1.1g005582m.g, orange1.1g028051m.g, orange1.1g048791m.g, orange1.1g048056m.g, orange1.1g021632m.g, orange1.1g045692m.g, orange1.1g018213m.g, orange1.1g036483m.g, orange1.1g002002m.g, orange1.1g045610m.g, orange1.1g020291m.g, orange1.1g022321m.g, orange1.1g042581m.g,
orange1.1g003011m.g, orange1.1g023322m.g, orange1.1g043797m.g, orange1.1g040843m.g, orange1.1g024685m.g, orange1.1g043121m.g, orange1.1g011877m.g, orange1.1g013237m.g, orange1.1g033189m.g, orange1.1g037192m.g, orange1.1g047797m.g, orange1.1g031715m.g, orange1.1g020211m.g, orange1.1g042960m.g, orange1.1g025079m.g, orange1.1g024445m.g, orange1.1g019724m.g, orange1.1g035883m.g, orange1.1g001676m.g, orange1.1g035154m.g, orange1.1g004007m.g, orange1.1g000406m.g, orange1.1g020053m.g, orange1.1g043344m.g, orange1.1g016832m.g,
orange1.1g040729m.g, orange1.1g021716m.g, orange1.1g033712m.g, orange1.1g043627m.g, orange1.1g043163m.g, orange1.1g015401m.g, orange1.1g001412m.g, orange1.1g026791m.g, orange1.1g023201m.g, orange1.1g048803m.g, orange1.1g042051m.g, orange1.1g022960m.g, orange1.1g026833m.g, orange1.1g036439m.g, orange1.1g022965m.g, orange1.1g007790m.g, orange1.1g008637m.g, orange1.1g047141m.g, orange1.1g017359m.g, orange1.1g040137m.g, orange1.1g017887m.g, orange1.1g024974m.g, orange1.1g021056m.g, orange1.1g048030m.g, orange1.1g034631m.g,
orange1.1g015513m.g, orange1.1g048689m.g, orange1.1g042083m.g, orange1.1g041985m.g, orange1.1g035226m.g, orange1.1g022177m.g, orange1.1g010785m.g, orange1.1g044830m.g, orange1.1g035280m.g, orange1.1g038982m.g, orange1.1g000926m.g, orange1.1g032551m.g, orange1.1g010273m.g, orange1.1g043988m.g, orange1.1g005363m.g, orange1.1g044755m.g, orange1.1g028129m.g, orange1.1g035225m.g, orange1.1g010937m.g, orange1.1g006591m.g, orange1.1g030270m.g, orange1.1g035258m.g, orange1.1g012924m.g, orange1.1g008067m.g, orange1.1g032433m.g,
orange1.1g035700m.g, orange1.1g005761m.g, orange1.1g015583m.g, orange1.1g020642m.g, orange1.1g039329m.g, orange1.1g039231m.g, orange1.1g003576m.g, orange1.1g026423m.g, orange1.1g040159m.g, orange1.1g016087m.g, orange1.1g021241m.g, orange1.1g019253m.g, orange1.1g003492m.g, orange1.1g018210m.g, orange1.1g036036m.g, orange1.1g036567m.g, orange1.1g032752m.g, orange1.1g019964m.g, orange1.1g018292m.g, orange1.1g046274m.g, orange1.1g048473m.g, orange1.1g008680m.g, orange1.1g018565m.g, orange1.1g048314m.g, orange1.1g023190m.g,
orange1.1g012543m.g, orange1.1g047969m.g, orange1.1g014897m.g, orange1.1g035439m.g, orange1.1g026326m.g, orange1.1g019236m.g, orange1.1g038591m.g, orange1.1g004628m.g, orange1.1g002731m.g, orange1.1g045704m.g, orange1.1g014400m.g, orange1.1g031839m.g, orange1.1g009598m.g, orange1.1g031492m.g, orange1.1g041103m.g, orange1.1g023817m.g, orange1.1g019989m.g, orange1.1g014043m.g, orange1.1g032498m.g, orange1.1g035411m.g, orange1.1g031298m.g, orange1.1g047848m.g, orange1.1g035289m.g, orange1.1g030750m.g, orange1.1g003814m.g,
orange1.1g047306m.g, orange1.1g038314m.g, orange1.1g042226m.g, orange1.1g041049m.g, orange1.1g014542m.g, orange1.1g016804m.g
